Organism: Petrocella atlantisensis. Proteins placed by automatic annotation (unreviewed entries).

Sub-pathway: (R)-pantoate from 3-methyl-2-oxobutanoate
Step 2 of 2: 2-dehydropantoate 2-reductase (EC 1.1.1.169). Genes: PATL70BA_0296 (A0A3P7RTD8)
  (R)-pantoate + NADP(+) = 2-dehydropantoate + NADPH + H(+) [RHEA:16233]

Pathway: (R)-pantothenate biosynthesis (cofactor biosynthesis) in Petrocella atlantisensis.
